Organism: Plasmodium relictum. Proteins placed by automatic annotation (unreviewed entries).

Sub-pathway: 7,8-dihydroneopterin triphosphate from GTP
Step 1 of 1: GTP cyclohydrolase I (EC 3.5.4.16). Genes: GCH1 (PRELSG_1439600, A0A1J1HC39)
  GTP + H2O = 7,8-dihydroneopterin 3'-triphosphate + formate + H(+) [RHEA:17473]

Pathway: 7,8-dihydroneopterin triphosphate biosynthesis (cofactor biosynthesis) in Plasmodium relictum.
